One subsystem of EMBL GEMs Salegentibacter flavus DSM 17794, a genome-scale metabolic model of Salegentibacter flavus DSM 17794: 3 reactions and 2 genes.
The model file names no subsystems; reactions are grouped by the subsystem or pathway that their identifiers have in BiGG, VMH, KEGG or MetaCyc, so a group may be only a fragment of its pathway.

- Acetyl-CoA + 23 H+ + 8 Malonyl-CoA + 16 NADPH -> 8 CO2 + 9 CoA + 7 H2O + 16 NADP+ + Octadecanoate (n-C18:0) in the cytosol. B-ketoacyl synthetase (octadecanoate) (EC 2.3.1.41), encoded by WP_093409286.1 and WP_093409424.1.
- Acetyl-CoA + 22 H+ + 8 Malonyl-CoA + 15 NADPH -> 8 CO2 + 9 CoA + 7 H2O + 15 NADP+ + Octadecenoate (n-C18:1) in the cytosol. B-ketoacyl synthetase (n-C18:1), encoded by WP_093409286.1 and WP_093409424.1.
- Acetyl-CoA + 19 H+ + 7 Malonyl-CoA + 13 NADPH -> 7 CO2 + 8 CoA + 6 H2O + Hexadecenoate (n-C16:1) + 13 NADP+ in the cytosol. B-ketoacyl synthetase (n-C16:1), encoded by WP_093409286.1 and WP_093409424.1.

Subsystem: Fatty acid synthesis